One subsystem of 414765.3 (emmamglass/ProbioticsAndWomensHealth), a genome-scale metabolic model of Vibrio cidicii: 7 reactions and 8 genes.
The model file names no subsystems; reactions are grouped by the subsystem or pathway that their identifiers have in BiGG, VMH, KEGG or MetaCyc, so a group may be only a fragment of its pathway.
The model names genes by KEGG entries, such as vvm:VVMO6_00155. These are probably homologs, not this organism's own genes.

- BIOT + ATP → Biotinyl-5-AMP + PPi in the cytosol. Biotin:CoA ligase (AMP-forming) (EC 6.2.1.11, 6.3.4.10, 6.3.4.11), encoded by vvm:VVMO6_00155.
- Apo-[carboxylase] + Biotinyl-5-AMP ⇌ Holo-[carboxylase] + AMP + 2 H+ in the cytosol. Biotinyl-5'-AMP:apo-[carboxylase] ligase (AMP-forming) (EC 6.3.4.10, 6.3.4.11, 6.3.4.15), encoded by vvm:VVMO6_00155.
- L-Alanine + Pimeloyl-CoA + H+ ⇌ 8-Amino-7-oxononanoate + CoA + CO2 in the cytosol. 6-Carboxyhexanoyl-Coa:L-Alanine C-Carboxyhexanoyltransferase (Decarboxylating) (EC 2.3.1.47), encoded by vpk:M636_16210.
- S-Adenosyl-L-methionine + 8-Amino-7-oxononanoate ⇌ S-Adenosyl-4-methylthio-2-oxobutanoate + 7-8-Diaminononanoate in the cytosol. 7,8-diaminonanoate transaminase (EC 2.6.1.62), encoded by vvm:VVMO6_01887.
- 7-8-Diaminononanoate + ATP + CO2 → Dethiobiotin + ADP + Phosphate + 3 H+ in the cytosol. 7,8-Diaminononanoate:carbon-dioxide cyclo-ligase (EC 6.3.3.3), encoded by vvu:VV1_2940 or sgl:SG1466.
- Malonyl-CoA + S-Adenosyl-L-methionine ⇌ Malonyl-CoA methyl ester + S-Adenosyl-homocysteine in the cytosol. S-Adenosyl-L-Methionine:Malonyl-Coa O-Methyltransferase (EC 2.1.1.197), encoded by vvl:VV93_v1c12430.
- O-[S-(6-methoxycarbonylhexanoyl)pantetheine-4'-phosphoryl]-L-serine(1-) residue + H2O ⇌ 7-Hydroxy-7-oxoheptanoyl-[acyl-carrier protein] + Methanol in the cytosol. Pimelyl-[Acyl-Carrier Protein] Methyl Ester Hydrolase (EC 3.1.1.85), encoded by vvm:VVMO6_02855 or phr:C6569_15060.

Subsystem: Biotin metabolism